Organism: Tistrella mobilis KA081020-065. Proteins placed by automatic annotation (unreviewed entries).

Member: anhydro-N-acetylmuramic acid kinase (EC 2.7.1.170). Genes: anmK (TMO_c0678, I3TX00)
  1,6-anhydro-N-acetyl-beta-muramate + ATP + H2O = N-acetyl-D-muramate 6-phosphate + ADP + H(+) [RHEA:24952]

Pathway: 1,6-anhydro-N-acetylmuramate degradation (amino-sugar metabolism) in Tistrella mobilis KA081020-065.
